Methane metabolism - Halobaculum roseum
KEGG pathway hre00680
Organism: Halobaculum roseum (Prokaryotes > Archaea > Methanobacteriota > Halobaculum)
Genes are placed on KEGG's reference pathway by orthology. The organism may not use every step.
Class: Metabolism > Energy metabolism

Methane is metabolized principally by methanotrophs and methanogens in the global carbon cycle. Methanotrophs consume methane as the only source of carbon, while methanogens produce methane as a metabolic byproduct. Methylotrophs, which are microorganisms that can obtain energy for growth by oxidizing one-carbon compounds, such as methanol and methane, are situated between methanotrophs and methanogens. Methanogens can obtain energy for growth by converting a limited number of substrates to methane under anaerobic conditions. Three types of methanogenic pathways are known: CO2 to methane, methanol to methane, and acetate to methane. Methanogens use 2-mercaptoethanesulfonate (CoM; coenzyme M) as the terminal methyl carrier in methanogenesis and have four enzymes for CoM biosynthesis. Coenzyme B-Coenzyme M heterodisulfide reductase (Hdr), requiring for the final reaction steps of methanogenic pathway, is divided into two types: cytoplasmic HdrABC in most methanogens and membrane-bound HdrED in Methanosarcina species. In methanotrophs and methyltrophs methane is oxidized to form formaldehyde, which is at the diverging point for further oxidation to CO2 for energy source and assimilation for biosynthesis. There are three pathways that convert formaldehyde to C2 or C3 compounds: serine pathway, ribulose monophosphate pathway, and xylulose monophosphate pathway. The first two pathways are found in prokaryotes and the third is found in yeast. As a special case of methylotrophs, various amines can be used as carbon sources in trimethylamine metabolism.

F420 biosynthesis, archaea (module M00378, complete in this genome)
1. 5-Amino-6-(1-D-ribitylamino)uracil => 5-Amino-5-(4-hydroxybenzyl)-6-(D-ribitylimino)-5,6-dihydrouracil. 5-Amino-6-(1-D-ribitylamino)uracil + L-Tyrosine + S-Adenosyl-L-methionine <=> 5-Amino-5-(4-hydroxybenzyl)-6-(D-ribitylimino)-5,6-dihydrouracil + Iminoglycine + L-Methionine + 5'-Deoxyadenosine (R12161, EC 2.5.1.147). Catalysed by 5-amino-6-(D-ribitylamino)uracil---L-tyrosine 4-hydroxyphenyl transferase: cofH (K6T36_06985).
2. 5-Amino-5-(4-hydroxybenzyl)-6-(D-ribitylimino)-5,6-dihydrouracil => 7,8-Didemethyl-8-hydroxy-5-deazariboflavin. 5-Amino-5-(4-hydroxybenzyl)-6-(D-ribitylimino)-5,6-dihydrouracil + S-Adenosyl-L-methionine <=> 7,8-Didemethyl-8-hydroxy-5-deazariboflavin + Ammonia + L-Methionine + 5'-Deoxyadenosine (R12162, EC 4.3.1.32). Catalysed by 7,8-didemethyl-8-hydroxy-5-deazariboflavin synthase: cofG (K6T36_06220).
3. New starting compound: (2S)-2-Phospholactate => (2S)-Lactyl-2-diphospho-5'-guanosine. (2S)-2-Phospholactate + GTP <=> (2S)-Lactyl-2-diphospho-5'-guanosine + Diphosphate (R09397, EC 2.7.7.68). Catalysed by 2-phospho-L-lactate/phosphoenolpyruvate guanylyltransferase: K6T36_06235.
4. (2S)-Lactyl-2-diphospho-5'-guanosine + 7,8-Didemethyl-8-hydroxy-5-deazariboflavin => Coenzyme F420-0. 7,8-Didemethyl-8-hydroxy-5-deazariboflavin + (2S)-Lactyl-2-diphospho-5'-guanosine <=> Coenzyme F420-0 + GMP (R09398, EC 2.7.8.28). Catalysed by LPPG:FO 2-phospho-L-lactate transferase: cofD (K6T36_01180).
5. Coenzyme F420-0 => Coenzyme F420-1. Coenzyme F420-0 + GTP + L-Glutamate <=> Coenzyme F420-1 + GDP + Orthophosphate (R09399, EC 6.3.2.31). Catalysed by coenzyme F420-0:L-glutamate ligase / coenzyme F420-1:gamma-L-glutamate ligase: K6T36_07780.
6. Coenzyme F420-1 => Coenzyme F420. Coenzyme F420-1 + GTP + L-Glutamate <=> Coenzyme F420 + GDP + Orthophosphate (R09400, EC 6.3.2.34). Catalysed by coenzyme F420-0:L-glutamate ligase / coenzyme F420-1:gamma-L-glutamate ligase: K6T36_07780.

Formaldehyde assimilation, serine pathway (module M00346, partly present)
1. Glycine => L-Serine. 5,10-Methylenetetrahydrofolate + Glycine + H2O <=> Tetrahydrofolate + L-Serine (R00945, EC 2.1.2.1). Catalysed by glycine hydroxymethyltransferase: K6T36_01600.
2. L-Serine => Hydroxypyruvate. L-Serine + Glyoxylate <=> Hydroxypyruvate + Glycine (R00588, EC 2.6.1.45). Catalysed by alanine-glyoxylate transaminase / serine-glyoxylate transaminase / serine-pyruvate transaminase: K6T36_04060.
3. Hydroxypyruvate => D-Glycerate. Reaction R01388. No gene is listed for this step.
4. D-Glycerate => 2-Phospho-D-glycerate. D-Glycerate + ATP <=> 2-Phospho-D-glycerate + ADP (R08572, EC 2.7.1.165). Catalysed by glycerate 2-kinase: K6T36_16955.
5. 2-Phospho-D-glycerate <=> Phosphoenolpyruvate. 2-Phospho-D-glycerate <=> Phosphoenolpyruvate + H2O (R00658, EC 4.2.1.11). Catalysed by enolase 1/2/3: eno (K6T36_02395).
6. Phosphoenolpyruvate => Oxaloacetate. Orthophosphate + Oxaloacetate <=> H2O + Phosphoenolpyruvate + CO2 (R00345, EC 4.1.1.31). Catalysed by phosphoenolpyruvate carboxylase: ppc (K6T36_06565).
7. Oxaloacetate => (S)-Malate. (S)-Malate + NAD+ <=> Oxaloacetate + NADH + H+ (R00342, EC 1.1.1.37). Catalysed by malate dehydrogenase: K6T36_09330.
8. (S)-Malate => L-Malyl-CoA. Reaction R01256. No gene is listed for this step.
9. L-Malyl-CoA => Glyoxylate. Reaction R00473. No gene is listed for this step.
10. Glyoxylate => Glycine. Reaction R00588 (K6T36_04060), as in step 2 of module M00346.

Serine biosynthesis, glycerate-3P => serine (module M00020, partly present)
1. 3-Phospho-D-glycerate => 3-Phosphonooxypyruvate. 3-Phospho-D-glycerate + NAD+ <=> 3-Phosphonooxypyruvate + NADH + H+ (R01513, EC 1.1.1.95). Catalysed by D-3-phosphoglycerate dehydrogenase / 2-oxoglutarate reductase: serA (K6T36_09555).
2. 3-Phosphonooxypyruvate => O-Phospho-L-serine. Reaction R04173. No gene is listed for this step.
3. O-Phospho-L-serine => L-Serine. O-Phospho-L-serine + H2O <=> L-Serine + Orthophosphate (R00582, EC 3.1.3.3). Catalysed by phosphoserine phosphatase: serB (K6T36_09550).

Further reactions
  5-Formyl-5,6,7,8-tetrahydromethanopterin <=> 5,10-Methenyltetrahydromethanopterin. 5,10-Methenyltetrahydromethanopterin + H2O <=> 5-Formyl-5,6,7,8-tetrahydromethanopterin + H+ (R03464, EC 3.5.4.27). Catalysed by methenyltetrahydromethanopterin cyclohydrolase: mch (K6T36_14630).
  5,10-Methylenetetrahydromethanopterin => 5-Methyl-5,6,7,8-tetrahydromethanopterin. 5,10-Methylenetetrahydromethanopterin + Reduced coenzyme F420 <=> 5-Methyl-5,6,7,8-tetrahydromethanopterin + Coenzyme F420 (R04464, EC 1.5.98.2). Catalysed by 5,10-methylenetetrahydromethanopterin reductase: K6T36_07775.
  Acetate <=> Acetyl-CoA. ATP + Acetate + CoA <=> AMP + Diphosphate + Acetyl-CoA (R00235, EC 6.2.1.1). Catalysed by acetyl-CoA synthetase: K6T36_03895, K6T36_05810, acs (K6T36_10395).
  L-Tyrosine => Tyramine. L-Tyrosine <=> Tyramine + CO2 (R00736, EC 4.1.1.25). Catalysed by tyrosine decarboxylase / aspartate 1-decarboxylase: mfnA (K6T36_00165).
  (2R)-3-Sulfolactate => 3-Sulfopyruvate. (2R)-3-Sulfolactate + NAD+ <=> 3-Sulfopyruvate + NADH + H+ (R07136, EC 1.1.1.37). Catalysed by malate dehydrogenase: K6T36_09330.
  Glycerone phosphate <=> D-Fructose 1,6-bisphosphate. D-Fructose 1,6-bisphosphate <=> Glycerone phosphate + D-Glyceraldehyde 3-phosphate (R01068, EC 4.1.2.13). Catalysed by fructose-bisphosphate aldolase, class I: K6T36_02620; fructose-bisphosphate aldolase / 2-amino-3,7-dideoxy-D-threo-hept-6-ulosonate synthase: K6T36_14065.
  D-Fructose 1,6-bisphosphate => D-Fructose 6-phosphate. D-Fructose 1,6-bisphosphate + H2O <=> D-Fructose 6-phosphate + Orthophosphate (R00762, EC 3.1.3.11). Catalysed by fructose-1,6-bisphosphatase I: K6T36_02625.
  L-Serine => 5,10-Methylenetetrahydromethanopterin. L-Serine + 5,6,7,8-Tetrahydromethanopterin <=> 5,10-Methylenetetrahydromethanopterin + Glycine + H2O (R09099, EC 2.1.2.1). Catalysed by glycine hydroxymethyltransferase: K6T36_01600.
  2-Phospho-D-glycerate <=> 3-Phospho-D-glycerate (R01518, EC 5.4.2.12). Catalysed by 2,3-bisphosphoglycerate-independent phosphoglycerate mutase: gpmI (K6T36_13645); 2,3-bisphosphoglycerate-independent phosphoglycerate mutase: K6T36_17200.
  Phosphoenolpyruvate => Enolpyruvoyl-2-diphospho-5'-guanosine. Phosphoenolpyruvate + GTP <=> Enolpyruvoyl-2-diphospho-5'-guanosine + Diphosphate (R12646, EC 2.7.7.105). Catalysed by 2-phospho-L-lactate/phosphoenolpyruvate guanylyltransferase: K6T36_06235.
  Enolpyruvoyl-2-diphospho-5'-guanosine + 7,8-Didemethyl-8-hydroxy-5-deazariboflavin => Dehydro coenzyme F420-0. Enolpyruvoyl-2-diphospho-5'-guanosine + 7,8-Didemethyl-8-hydroxy-5-deazariboflavin <=> GMP + Dehydro coenzyme F420-0 (R12648, EC 2.7.8.28). Catalysed by LPPG:FO 2-phospho-L-lactate transferase: cofD.
  Formate => CO2. Formate + NAD+ <=> H+ + CO2 + NADH (R00519, EC 1.17.1.9). Catalysed by formate dehydrogenase major subunit: fdhF (K6T36_01740), K6T36_07030, fdhF (K6T36_17680); formate dehydrogenase iron-sulfur subunit: K6T36_07025.
  Acetyl-CoA => Pyruvate. 2 Reduced ferredoxin + Acetyl-CoA + CO2 + 2 H+ <=> 2 Oxidized ferredoxin + Pyruvate + CoA (R01196, EC 1.2.7.1). Catalysed by pyruvate ferredoxin oxidoreductase alpha subunit: K6T36_02930; pyruvate ferredoxin oxidoreductase beta subunit: K6T36_02935.
  Pyruvate => Phosphoenolpyruvate. ATP + Pyruvate + H2O <=> AMP + Phosphoenolpyruvate + Orthophosphate (R00199, EC 2.7.9.2). Catalysed by pyruvate, water dikinase: ppsA (K6T36_00170).
  S-(Hydroxymethyl)glutathione => S-Formylglutathione. S-(Hydroxymethyl)glutathione + NAD+ <=> S-Formylglutathione + NADH + H+ (R06983, EC 1.1.1.284). Catalysed by S-(hydroxymethyl)glutathione dehydrogenase / alcohol dehydrogenase: K6T36_11435.

Compounds on the reference map, across all species
CO2; Pyruvate; Acetyl-CoA; Acetate; Oxaloacetate; Glycine; Glyoxylate; Formate; L-Serine; Formaldehyde; Phosphoenolpyruvate; L-Tyrosine; D-Fructose 6-phosphate; Tetrahydrofolate; Glycerone phosphate; D-Glyceraldehyde 3-phosphate; Methanol; 5,10-Methylenetetrahydrofolate; (S)-Malate; Hydroxypyruvate; Glycerone; 3-Phospho-D-glycerate; D-Ribulose 5-phosphate; Methylamine; Acetyl phosphate; D-Xylulose 5-phosphate; CO; D-Glycerate; 2-Oxoadipate; D-Fructose 1,6-bisphosphate; Tyramine; Dimethylamine; Trimethylamine; Sulfoacetaldehyde; 2-Phospho-D-glycerate; Methanofuran; Coenzyme F420; Formylmethanofuran; O-Phospho-L-serine; S-Formylglutathione; N-Methyl-L-glutamate; Reduced coenzyme F420; Trimethylamine N-oxide; 5,6,7,8-Tetrahydromethanopterin; 5-Formyl-5,6,7,8-tetrahydromethanopterin; Methane; 3-Phosphonooxypyruvate; Coenzyme M; 2-(Methylthio)ethanesulfonate; 5,10-Methenyltetrahydromethanopterin; L-Malyl-CoA; 5,10-Methylenetetrahydromethanopterin; 5-Methyl-5,6,7,8-tetrahydromethanopterin; Coenzyme B; 5-Amino-6-(1-D-ribitylamino)uracil; Coenzyme M 7-mercaptoheptanoylthreonine-phosphate heterodisulfide; 3-Sulfopyruvate; D-arabino-Hex-3-ulose 6-phosphate; (2R)-O-Phospho-3-sulfolactate; (2R)-3-Sulfolactate; S-(Hydroxymethyl)glutathione; (R)-(Homo)2-citrate; 2-Oxopimelate; 2-Oxosuberate; 7-Oxoheptanoic acid; 7-Mercaptoheptanoic acid; 7-Mercaptoheptanoylthreonine; (-)-threo-Iso(homo)2-citrate; (R)-(Homo)3-citrate; (-)-threo-Iso(homo)3-citrate; 5-Methyl-H4SPT; Tetrahydrosarcinapterin; Coenzyme F420-3; Coenzyme F420-1; Coenzyme F420-0; 7,8-Didemethyl-8-hydroxy-5-deazariboflavin; (2S)-Lactyl-2-diphospho-5'-guanosine; (2S)-2-Phospholactate; cis-(Homo)2-aconitate; cis-(Homo)3-aconitate; gamma-Glutamyltyramine; (5-Formylfuran-3-yl)methyl phosphate; [5-(Aminomethyl)furan-3-yl]methyl phosphate; [5-(Aminomethyl)furan-3-yl]methyl diphosphate; (4-{4-[2-(gamma-L-Glutamylamino)ethyl]phenoxymethyl}furan-2-yl)methanamine; 5-Amino-5-(4-hydroxybenzyl)-6-(D-ribitylimino)-5,6-dihydrouracil; Dehydro coenzyme F420-0; Enolpyruvoyl-2-diphospho-5'-guanosine

Modules complete in this genome
  F420 biosynthesis, archaea (M00378)

Related pathways
  Glycolysis / Gluconeogenesis; Pentose phosphate pathway; Glycine, serine and threonine metabolism; Lysine biosynthesis; Glyoxylate and dicarboxylate metabolism; Other carbon fixation pathways; Riboflavin metabolism; Folate biosynthesis; Nitrogen metabolism; Sulfur metabolism
